MapMan bin: Photosynthesis > photophosphorylation > chlororespiration > NADH dehydrogenase-like (NDH) complex > subcomplex A > component NdhM
Species: Oryza sativa ssp. indica
Database: MapMan bin assignment (PLAZA 5.0)
Identifier: 1.1.8.1.2.6
Parent bin: Photosynthesis > photophosphorylation > chlororespiration > NADH dehydrogenase-like (NDH) complex > subcomplex A

Genes assigned to this bin (1):
- OsR498G0408987700.01
